A KEGG organism pathway
Organism: Pleionea litopenaei (Prokaryotes > Bacteria > other Gammaproteobacteria > Pleionea)
Derived from the reference map by orthology, which does not show that the pathway is active here.

## Reaction sequence 1
1) L-Serine + L-Homocysteine => L-Cystathionine. L-Serine + L-Homocysteine <=> L-Cystathionine + H2O (R01290, EC 4.2.1.22). Catalysed by cystathionine beta-synthase: Q9312_04690.
2) L-Cystathionine => L-Cysteine. L-Cystathionine + H2O <=> L-Cysteine + Ammonia + 2-Oxobutanoate (R01001, EC 4.4.1.1). Catalysed by cystathionine gamma-lyase: Q9312_04685, Q9312_17495.

## Reaction sequence 2 (genes listed for only part of it)
1) L-Methionine => S-Adenosyl-L-methionine. Orthophosphate + Diphosphate + S-Adenosyl-L-methionine <=> ATP + L-Methionine + H2O (R00177, EC 2.5.1.6). Catalysed by S-adenosylmethionine synthetase: metK (Q9312_11670).
2) S-Adenosyl-L-methionine => S-Adenosyl-L-homocysteine. Reaction R04858. No gene is listed for this step.
3) S-Adenosyl-L-homocysteine => L-Homocysteine. S-Adenosyl-L-homocysteine + H2O <=> Adenosine + L-Homocysteine (R00192, EC 3.13.2.1). Catalysed by adenosylhomocysteinase: ahcY (Q9312_11665).
4) L-Serine + L-Homocysteine => L-Cystathionine. Reaction R01290 (Q9312_04690), as in step 1 of reaction sequence 1.

## Reaction sequence 3 (genes listed for only part of it)
1) Tetrahydrofolate <=> 5,10-Methylenetetrahydrofolate. 5,10-Methylenetetrahydrofolate + Glycine + H2O <=> Tetrahydrofolate + L-Serine (R00945, EC 2.1.2.1). Catalysed by glycine hydroxymethyltransferase: glyA (Q9312_15710).
2) 5,10-Methylenetetrahydrofolate <=> 5,10-Methenyltetrahydrofolate. 5,10-Methylenetetrahydrofolate + NADP+ <=> 5,10-Methenyltetrahydrofolate + NADPH (R01220, EC 1.5.1.5). Catalysed by methylenetetrahydrofolate dehydrogenase (NADP+) / methenyltetrahydrofolate cyclohydrolase: folD (Q9312_06615).
3) 5,10-Methenyltetrahydrofolate <=> 10-Formyltetrahydrofolate. 5,10-Methenyltetrahydrofolate + H2O <=> 10-Formyltetrahydrofolate + H+ (R01655, EC 3.5.4.9). Catalysed by methylenetetrahydrofolate dehydrogenase (NADP+) / methenyltetrahydrofolate cyclohydrolase: folD.
4) 10-Formyltetrahydrofolate <=> Tetrahydrofolate. Reaction R00943. No gene is listed for this step.

## Further reactions
5-Methyltetrahydrofolate <=> Tetrahydrofolate. 5-Methyltetrahydrofolate + L-Homocysteine <=> Tetrahydrofolate + L-Methionine (R00946, EC 2.1.1.13). Catalysed by 5-methyltetrahydrofolate--homocysteine methyltransferase: metH (Q9312_08665).
Tetrahydrofolate <=> 5,10-Methylenetetrahydrofolate. [Protein]-S8-aminomethyldihydrolipoyllysine + Tetrahydrofolate <=> Dihydrolipoylprotein + 5,10-Methylenetetrahydrofolate + Ammonia (R04125, EC 2.1.2.10). Catalysed by glycine cleavage system T protein (aminomethyltransferase): gcvT (Q9312_11325).
5,10-Methylenetetrahydrofolate <=> Dihydrofolate. dUMP + 5,10-Methylenetetrahydrofolate <=> Dihydrofolate + dTMP (R02101, EC 2.1.1.45). Catalysed by thymidylate synthase: Q9312_11045.
Dihydrofolate <=> Tetrahydrofolate. Tetrahydrofolate + NAD+ <=> Dihydrofolate + NADH + H+ (R00936, EC 1.5.1.3). Catalysed by dihydrofolate reductase: folA (Q9312_11040); dihydromonapterin reductase / dihydrofolate reductase: folM (Q9312_18280).
Dihydrofolate <=> Tetrahydrofolate. Tetrahydrofolate + NADP+ <=> Dihydrofolate + NADPH + H+ (R00939, EC 1.5.1.3). Catalysed by dihydrofolate reductase: folA; dihydromonapterin reductase / dihydrofolate reductase: folM.
5,10-Methenyltetrahydrofolate => Folinic acid. Folinic acid <=> 5,10-Methenyltetrahydrofolate + H2O (R02300, EC 2.1.2.10). Catalysed by glycine cleavage system T protein (aminomethyltransferase): gcvT.
Folinic acid => 5,10-Methenyltetrahydrofolate. ATP + Folinic acid + H+ <=> ADP + Orthophosphate + 5,10-Methenyltetrahydrofolate (R02301, EC 6.3.3.2). Catalysed by 5-formyltetrahydrofolate cyclo-ligase: Q9312_13395.
5,10-Methenyltetrahydrofolate => Tetrahydrofolate. 5'-Phosphoribosylglycinamide + 5,10-Methenyltetrahydrofolate + H2O <=> 5'-Phosphoribosyl-N-formylglycinamide + Tetrahydrofolate (R04326, EC 2.1.2.2). Catalysed by phosphoribosylglycinamide formyltransferase 1: purN (Q9312_01090).
10-Formyltetrahydrofolate <=> Tetrahydrofolate. 10-Formyltetrahydrofolate + 5'-Phosphoribosylglycinamide <=> Tetrahydrofolate + 5'-Phosphoribosyl-N-formylglycinamide (R04325, EC 2.1.2.2). Catalysed by phosphoribosylglycinamide formyltransferase 1: purN.
10-Formyltetrahydrofolate <=> Tetrahydrofolate. 10-Formyltetrahydrofolate + 1-(5'-Phosphoribosyl)-5-amino-4-imidazolecarboxamide <=> Tetrahydrofolate + 1-(5'-Phosphoribosyl)-5-formamido-4-imidazolecarboxamide (R04560, EC 2.1.2.3). Catalysed by phosphoribosylaminoimidazolecarboxamide formyltransferase / IMP cyclohydrolase: purH (Q9312_11435).
Folate => Tetrahydrofolate. Tetrahydrofolate + 2 NAD+ <=> Folate + 2 NADH + 2 H+ (R00937, EC 1.5.1.3). Catalysed by dihydrofolate reductase: folA.
Folate => Tetrahydrofolate. Tetrahydrofolate + 2 NADP+ <=> Folate + 2 NADPH + 2 H+ (R00940, EC 1.5.1.3). Catalysed by dihydrofolate reductase: folA.
Folate <=> Dihydrofolate. Dihydrofolate + NAD+ <=> Folate + NADH + H+ (R02235, EC 1.5.1.3). Catalysed by dihydrofolate reductase: folA.
Folate <=> Dihydrofolate. Dihydrofolate + NADP+ <=> Folate + NADPH + H+ (R02236, EC 1.5.1.3). Catalysed by dihydrofolate reductase: folA.

## Other genes on the map
gcvP (Q9312_11335): aminomethyl-transferring glycine dehydrogenase [K00281; EC 1.4.4.2]
lpdA (Q9312_06985): dihydrolipoyl dehydrogenase [K00382; EC 1.8.1.4]
gcvH (Q9312_11330): glycine cleavage system protein GcvH [K02437]

## Compounds on the reference map, across all species
ATP; S-Adenosyl-L-methionine; S-Adenosyl-L-homocysteine; Glycine; L-Serine; L-Methionine; L-Cysteine; Tetrahydrofolate; Choline; 5,10-Methylenetetrahydrofolate; L-Homocysteine; Adenosine; Sarcosine; 10-Formyltetrahydrofolate; dTMP; dUMP; Dihydrofolate; 5-Methyltetrahydrofolate; 5,10-Methenyltetrahydrofolate; Folate; Betaine aldehyde; 5-Formiminotetrahydrofolate; Betaine; N,N-Dimethylglycine; L-Cystathionine; Folinic acid

This pathway is One carbon pool by folate - Pleionea litopenaei.
KEGG pathway plei00670
Class: Metabolism > Metabolism of cofactors and vitamins

## Modules complete in this genome
Tetrahydrofolate biosynthesis, GTP => THF (M00126)
Cysteine biosynthesis, homocysteine + serine => cysteine (M00338)
Glycine cleavage system (M00621)

## Related pathways
Glycine, serine and threonine metabolism; Cysteine and methionine metabolism; Folate biosynthesis
